Lipoprotein biosynthesis (diacylglyceryl transfer) in Flavobacterium columnare

Class: Protein modification. Proteins placed by automatic annotation (unreviewed entries).

Member: phosphatidylglycerol--prolipoprotein diacylglyceryl transferase (EC 2.5.1.145). Genes: lgt (EH230_02780, A0A2N9PC50)
  L-cysteinyl-[prolipoprotein] + a 1,2-diacyl-sn-glycero-3-phospho-(1'-sn-glycerol) = an S-1,2-diacyl-sn-glyceryl-L-cysteinyl-[prolipoprotein] + sn-glycerol 1-phosphate + H(+) [RHEA:56712]
